Pentose and glucuronate interconversion in Ewingella americana ATCC 33852

Class: Carbohydrate metabolism. Proteins placed by automatic annotation (unreviewed entries).

Member: mannonate dehydratase (EC 4.2.1.8). Genes: uxuA (GEAM_1574, A0A085GEA0)
  D-mannonate = 2-dehydro-3-deoxy-D-gluconate + H2O [RHEA:20097]
Member: glucuronate isomerase (EC 5.3.1.12). Genes: uxaC (GEAM_0125, A0A085GPK8)
  aldehydo-D-galacturonate = keto-D-tagaturonate [RHEA:27702]
  D-glucuronate = D-fructuronate [RHEA:13049]
